Organism: Brachypodium distachyon. Proteins placed by automatic annotation (unreviewed entries).

Sub-pathway: prephenate from chorismate
Step 1 of 1: chorismate mutase (EC 5.4.99.5). Genes: LOC100831943 (I1HRX2), LOC100832337 (I1HXZ1), LOC100832477 (I1I7E3), LOC104582056 (A0A0Q3GY12)
  chorismate = prephenate [RHEA:13897]

Pathway: prephenate biosynthesis (metabolic intermediate biosynthesis) in Brachypodium distachyon.
